Organism: Spiribacter curvatus. Proteins placed by automatic annotation (unreviewed entries).

Sub-pathway: protoheme from protoporphyrin-IX
Step 1 of 1: protoporphyrin ferrochelatase (EC 4.98.1.1); coproporphyrin ferrochelatase (EC 4.99.1.9). Genes: hemH (SPICUR_00730, U5T1P9)
  heme b + 2 H(+) = protoporphyrin IX + Fe(2+) [RHEA:22584]
  Fe-coproporphyrin III + 2 H(+) = coproporphyrin III + Fe(2+) [RHEA:49572]

Not placed at a step:
Other members. Genes: SPICUR_00175 (U5T0K5)

Pathway: protoheme biosynthesis (porphyrin-containing compound metabolism) in Spiribacter curvatus.
